Organism: Rubrobacter xylanophilus. Proteins placed by automatic annotation (unreviewed entries).

Sub-pathway: (S)-malate from fumarate
Step 1 of 1: fumarate hydratase (EC 4.2.1.2). Genes: aspA (RxyAA322_20120, A0A510HJT6)
  (S)-malate = fumarate + H2O [RHEA:12460]

Sub-pathway: isocitrate from oxaloacetate
Step 1 of 2: citrate synthase (unknown stereospecificity) (EC 2.3.3.16); citrate (Si)-synthase (EC 2.3.3.1). Genes: prpC (RxyAA322_16050, A0A510HIE4), citA (RxyAA322_17460, A0A510HIS6), gltA (RxyAA322_10110, A0A510HL87)
  oxaloacetate + acetyl-CoA + H2O = citrate + CoA + H(+) [RHEA:16845]
Step 2 of 2: aconitate hydratase (EC 4.2.1.3). Genes: acnA (RxyAA322_29770, A0A510HQ30)
  citrate = D-threo-isocitrate [RHEA:10336]

Sub-pathway: succinate from succinyl-CoA (ligase route)
Step 1 of 1: succinate--CoA ligase (ADP-forming) (EC 6.2.1.5); succinate--CoA ligase (GDP-forming) (EC 6.2.1.4). Genes: sucC (RxyAA322_05840, A0A510HFK0), sucD (RxyAA322_05830, A0A510HFL8)
  succinate + ATP + CoA = succinyl-CoA + ADP + phosphate [RHEA:17661]
  GTP + succinate + CoA = succinyl-CoA + GDP + phosphate [RHEA:22120]

Not placed at a step:
Other members. Genes: cisZ (RxyAA322_17450, A0A510HIT8)

Pathway: tricarboxylic acid cycle (carbohydrate metabolism) in Rubrobacter xylanophilus.
